CDP-diacylglycerol biosynthesis in Lacticaseibacillus sharpeae JCM 1186 = DSM 20505

Class: Phospholipid metabolism. Proteins placed by automatic annotation (unreviewed entries).

Sub-pathway: CDP-diacylglycerol from sn-glycerol 3-phosphate
Step 3 of 3: phosphatidate cytidylyltransferase (EC 2.7.7.41). Genes: FC18_GL001071 (A0A0R1ZMX2)
  a 1,2-diacyl-sn-glycero-3-phosphate + CTP + H(+) = a CDP-1,2-diacyl-sn-glycerol + diphosphate [RHEA:16229]
